AGORA2 Streptococcus gallolyticus subsp gallolyticus ATCC BAA 2069: Valine, leucine, and isoleucine metabolism
Organism: Streptococcus gallolyticus subsp gallolyticus ATCC BAA 2069
22 reactions and 17 genes.

- 2-Oxoglutarate + L-isoleucine <-> 3-methyl-2-oxopentanoate + L-glutamate in the cytosol. Isoleucine Transaminase (EC 2.6.1.42), encoded by 990317.3.950_18.peg.
- 3-methyl-2-oxopentanoate + CoA + NAD+ -> 2-methylbutanoyl-CoA(4-) + CO2 + NADH in the cytosol. 2-oxoisovalerate dehydrogenase (acylating; 3-methyl-2-oxopentanoate) (EC 1.2.1.25), no gene assigned.
- 2-Oxoglutarate + L-leucine <-> 4-methyl-2-oxopentanoate + L-glutamate in the cytosol. Leucine Transaminase (EC 2.6.1.42, 2.6.1.6, 2.6.1.67), encoded by 990317.3.950_18.peg.
- 4-methyl-2-oxopentanoate + CoA + NAD+ <-> CO2 + Isovaleryl-CoA + NADH in the cytosol. 2-oxoisovalerate dehydrogenase (acylating; 4-methyl-2-oxopentaoate) (EC 1.2.1.25), no gene assigned.
- 2-Oxoglutarate + L-valine <-> 3-methyl-2-oxobutanoate + L-glutamate in the cytosol. Valine Transaminase (EC 2.6.1.42, 2.6.1.6), encoded by 990317.3.950_18.peg.
- 3-Carboxy-3-hydroxy-4-methylpentanoate + CoA + H+ <-> 3-methyl-2-oxobutanoate + Acetyl-CoA + H2O in the cytosol. 3-methyl-2-oxobutanoate synthase (EC 2.3.3.13, 4.1.3.12), encoded by 990317.3.726.peg.
- D-erythro-3-Methylmalate + NAD+ -> 2-Oxobutanoate + CO2 + NADH in the cytosol. (2R,3S)-3-methylmalate:NAD+ oxidoreductase, encoded by 990317.3.727.peg.
- 2-Oxobutanoate + Hydroxy ethyl Thiamin diphosphate <-> (S)-2-Aceto-2-hydroxybutanoate + Thiamine diphosphate in the cytosol. (S)-2-Aceto-2-hydroxybutanoate pyruvate-lyase (carboxylating) (EC 2.2.1.6), encoded by 990317.3.288_6.peg or 990317.3.289_7.peg.
- (S)-2-Aceto-2-hydroxybutanoate <-> (R)-3-Hydroxy-3-methyl-2-oxopentanoate in the cytosol. (S)-2-Aceto-2-hydroxybutanoate isomerase (EC 1.1.1.86, 5.4.99.3), encoded by (SGGBAA2069_RS01715 or ilvC [WP_012961418.1]) or (SGGBAA2069_RS01715 or ilvC [WP_012961418.1]).
- (R)-2,3-Dihydroxy-3-methylpentanoate + NADP+ <-> (R)-3-Hydroxy-3-methyl-2-oxopentanoate + H+ + NADPH in the cytosol. (R)-2,3-Dihydroxy-3-methylpentanoate:NADP+ oxidoreductase (EC 1.1.1.86), encoded by (ilvC [WP_012961418.1] or SGGBAA2069_RS01715) or (ilvC [WP_012961418.1] or SGGBAA2069_RS01715).
- (S)-2-Aceto-2-hydroxybutanoate + H+ + NADPH <-> (R)-2,3-Dihydroxy-3-methylpentanoate + NADP+ in the cytosol. ketol-acid reductoisomerase (2-Acetolactate) (EC 1.1.1.86), encoded by 990317.3.290.peg.
- H+ + Pyruvate + Thiamine diphosphate -> CO2 + Hydroxy ethyl Thiamin diphosphate in the cytosol. pyruvatethiamin diphosphate acetaldehydetransferase (EC 2.2.1.6), encoded by ((SGGBAA2069_RS01710 or ilvN [WP_009853388.1]) and SGGBAA2069_RS01705) or SGGBAA2069_RS04375 or (FOC63_RS05495 [WP_009853387.1] or alsS [WP_009853953.1]).
- (S)-2-Acetolactate + Thiamine diphosphate <-> Hydroxy ethyl Thiamin diphosphate + Pyruvate in the cytosol. 2-Acetolactate pyruvate-lyase (carboxylating) (EC 2.2.1.6), encoded by 990317.3.288_6.peg or 990317.3.289_7.peg.
- H+ + 2 Pyruvate -> (S)-2-Acetolactate + CO2 in the cytosol. acetolactate synthase (EC 2.2.1.6), encoded by alsS [WP_009853953.1] or FOC63_RS05495 [WP_009853387.1].
- (S)-2-Acetolactate <-> 2-Oxo-3-hydroxyisovalerate in the cytosol. (S)-2-Acetolactate isomerase (EC 5.4.99.3, 1.1.1.86), encoded by 990317.3.290.peg.
- (R)-2,3-Dihydroxy-3-methylbutanoate + NADP+ <-> 2-Oxo-3-hydroxyisovalerate + H+ + NADPH in the cytosol. ketol-acid reductoisomerase (2,3-dihydroxy-3-methylbutanoate) (EC 1.1.1.86), encoded by 990317.3.290.peg.
- (R)-2,3-Dihydroxy-3-methylbutanoate + NADP+ <-> (S)-2-Acetolactate + H+ + NADPH in the cytosol. ketol-acid reductoisomerase (2,3-dihydroxy-3-methylbutanoate) (EC 1.1.1.86), encoded by 990317.3.290.peg.
- 3-Carboxy-2-hydroxy-4-methylpentanoate + NAD+ <-> 3-Carboxy-4-methyl-2-oxopentanoate + H+ + NADH in the cytosol. 3-isopropylmalate dehydrogenase (EC 1.1.1.85), encoded by 990317.3.727.peg.
- 3-Carboxy-4-methyl-2-oxopentanoate + H+ -> 4-methyl-2-oxopentanoate + CO2 in the cytosol. 2-Oxo-4-methyl-3-carboxypentanoate decarboxylation (EC 1.1.1.85), no gene assigned.
- 3-Carboxy-2-hydroxy-4-methylpentanoate <-> 2-Isopropylmaleate + H2O in the cytosol. 3-isopropylmalate dehydratase (EC 4.2.1.33), encoded by 990317.3.729_15.peg or 990317.3.730_16.peg.
- 2-Isopropylmaleate + H2O <-> 3-Carboxy-3-hydroxy-4-methylpentanoate in the cytosol. 2-isopropylmalate hydratase (EC 4.2.1.33), encoded by 990317.3.729_15.peg or 990317.3.730_16.peg.
- L-erythro-3-Methylmalyl-CoA <-> H2O + H+ + Mesaconyl-CoA in the cytosol. (2R,3S)-2-methylmalyl-CoA hydro-lyase (2-methylfumaryl-CoA-forming), encoded by FOC63_RS05660 [WP_009853411.1].